Pathway: Mannose type O-glycan biosynthesis - Heterobasidion irregulare
KEGG pathway hir00515
Organism: Heterobasidion irregulare (Eukaryotes > Fungi > Basidiomycetes > Agaricomycetes)
Genes are placed on KEGG's reference pathway by orthology. The organism may not use every step.
Only part of this genome's gene assignments is listed here.
Class: Metabolism > Glycan biosynthesis and metabolism

[Reactions]
* Dolichyl phosphate D-mannose + [Protein]-L-serine => (Man)1 (Ser/Thr)1. Dolichyl phosphate D-mannose + [Protein]-L-serine <=> Dolichyl phosphate + G13027 (R07620, EC 2.4.1.109). Catalysed by dolichyl-phosphate-mannose-protein mannosyltransferase: HETIRDRAFT_103204, HETIRDRAFT_154139, HETIRDRAFT_155914.
